A KEGG organism pathway
Organism: Mycobacterium vicinigordonae (Prokaryotes > Bacteria > Actinomycetota > Mycobacterium)
Projected from a reference pathway through KEGG orthologs, so not all of it need apply to this organism.

Genes:
H0P51_00070: peptidylprolyl isomerase [K03767; EC 5.2.1.8]

Name of this pathway: Viral life cycle - HIV-1 - Mycobacterium vicinigordonae
KEGG pathway mgor03250
Class: Genetic Information Processing > Information processing in viruses
